# AA53G00285 targets

Organism: Aethionema arabicum
Source: PlantRegMap
Method: promoter motif matches that lie in conserved elements or pass the FunTFBS conservation filter

Targets with a functional binding site (FunTFBS) (165):
AA32G01098, AA25G00023, AA6G00060, AA92G00007, AA40G00224, AA32G01181, AA53G00728, AA21G00383, AA53G00622, AA26G00634, AA168G00019, AA89G00005, AA40G00647, AA32G00900, AA87G00229, AA40G00262, AA47G00031, AA7G00039, AA53G00630, AA26G00769, AA39G00257, AA57G00085, AA26G00820, AA57G00183, AA87G00192,
AA21G00284, AA13G00019, AA44G00337, AA105G00039, AA61G00498, AA6G00030, AA658G00001, AA53G00881, AA32G00526, AA61G00387, AA198G00018, AA65G00191, AA398G00001, AA40G00505, AA107G00003, AA61G00123, AA26G00633, AA32G00187, AA120G00013, AA32G00447, AA93G00072, AA65G00142, AA53G01216, AA53G00819, AA31G00201,
AA32G00485, AA3G00085, AA87G00312, AA25G00146, AA44G00274, AA32G00279, AA7G00049, AA49G00048, AA16G00021, AA32G00100, AA26G00250, AA31G00165, AA13G00137, AA44G00295, AA93G00199, AA53G00363, AA30G00278, AA5G00143, AA12G00128, AA31G00608, AA81G00044, AA8G00011, AA87G00124, AA46G00047, AA37G00035,
AA96G00130, AA25G00147, AA19G00324, AA19G00411, AA44G00200, AA39G00087, AA39G00326, AA19G00274, AA198G00024, AA1G00148, AA9G00010, AA72G00003, AA32G00376, AA32G00133, AA32G01182, AA39G00657, AA26G00080, AA38G00030, AA18G00214, AA312G00001, AA29G00200, AA31G00476, AA96G00032, AA87G00097, AA102G00138,
AA102G00013, AA18G00051, AA39G00379, AA32G00180, AA39G00347, AA30G00033, AA93G00096, AA40G00652, AA27G00015, AA79G00025, AA81G00056, AA31G00231, AA305G00007, AA10G00473, AA40G00251, AA65G00105, AA222G00002, AA79G00026, AA53G00757, AA46G00181, AA87G00258, AA61G00610, AA40G00494, AA2G00219, AA79G00036,
AA37G00036, AA30G00146, AA67G00035, AA14G00037, AA273G00001, AA184G00004, AA40G00258, AA10G00440, AA85G00012, AA61G00609, AA32G00647, AA46G00122, AA30G00319, AA53G00900, AA1G00124, AA60G00248, AA44G00201, AA69G00027, AA73G00017, AA102G00139, AA6G00165, AA31G00094, AA1G00061, AA31G00282, AA7G00150,
AA81G00016, AA8G00208, AA57G00243, AA54G00175, AA31G00352, AA40G00544, AA29G00204, AA93G00114, AA44G00429, AA32G00236, AA19G00125, AA616G00001, AA57G00244, AA102G00257, AA53G00729

Targets with a motif in a conserved element (780):
AA53G00855, AA33G00128, AA70G00030, AA53G01335, AA32G00801, AA65G00253, AA45G00033, AA13G00045, AA24G00028, AA23G00066, AA78G00026, AA46G00130, AA29G00039, AA39G00098, AA26G00814, AA32G00444, AA31G00090, AA40G00433, AA183G00005, AA31G00456, AA8G00132, AA53G01299, AA31G00302, AA380G00002, AA11G00091,
AA4G00056, AA29G00139, AA93G00122, AA31G00041, AA39G00634, AA61G00118, AA33G00115, AA44G00059, AA26G00449, AA31G00353, AA13G00006, AA26G00426, AA32G01185, AA38G00059, AA11G00051, AA40G00289, AA19G00346, AA53G01404, AA40G00044, AA39G00574, AA31G00473, AA123G00066, AA57G00434, AA54G00256, AA31G00463,
AA31G00354, AA77G00037, AA96G00090, AA124G00017, AA65G00282, AA53G00775, AA32G00545, AA170G00002, AA468G00004, AA40G00477, AA32G01077, AA17G00062, AA8G00192, AA87G00248, AA40G00668, AA93G00134, AA19G00212, AA40G00016, AA8G00241, AA53G00821, AA19G00085, AA53G00006, AA53G00560, AA15G00173, AA40G00568,
AA11G00031, AA53G01004, AA54G00044, AA65G00152, AA87G00150, AA32G00341, AA4G00038, AA26G00566, AA67G00007, AA39G00695, AA93G00075, AA96G00010, AA44G00647, AA61G00283, AA32G01015, AA6G00255, AA4G00093, AA3G00027, AA32G00256, AA19G00483, AA32G00257, AA26G00059, AA40G00482, AA31G00581, AA39G00573,
AA3G00055, AA19G00079, AA19G00116, AA3G00284, AA3G00285, AA44G00137, AA31G00032, AA8G00365, AA31G00437, AA19G00213, AA31G00392, AA4G00172, AA32G00129, AA40G00597, AA9G00194, AA32G00530, AA39G00300, AA30G00293, AA53G01261, AA61G00066, AA53G00433, AA53G00657, AA55G00035, AA3G00118, AA123G00083,
AA946G00002, AA20G00121, AA38G00075, AA30G00338, AA53G00463, AA3G00184, AA21G00100, AA46G00189, AA57G00396, AA5G00328, AA318G00007, AA57G00248, AA12G00011, AA96G00065, AA54G00406, AA65G00025, AA81G00051, AA27G00198, AA32G00076, AA1036G00004, AA78G00037, AA19G00077, AA53G01029, AA60G00051, AA4G00276,
AA19G00489, AA32G00579, AA19G00273, AA196G00001, AA53G00588, AA65G00183, AA97G00025, AA21G00243, AA2G00218, AA19G00236, AA53G01327, AA53G00624, AA39G00184, AA32G00936, AA57G00129, AA60G00193, AA14G00009, AA12G00173, AA53G00811, AA101G00004, AA60G00175, AA39G00603, AA4G00316, AA123G00077, AA44G00451,
AA19G00164, AA15G00279, AA53G00686, AA32G00537, AA39G00325, AA33G00038, AA39G00714, AA8G00211, AA93G00057, AA26G00615, AA57G00251, AA39G00159, AA40G00197, AA39G00549, AA19G00367, AA15G00092, AA1G00134, AA60G00207, AA54G00051, AA53G00434, AA43G00003, AA19G00422, AA8G00317, AA18G00050, AA13G00055,
AA4G00198, AA35G00076, AA15G00290, AA44G00058, AA14G00077, AA43G00123, AA33G00136, AA33G00345, AA10G00119, AA25G00118, AA6G00308, AA57G00219, AA39G00313, AA26G00125, AA26G00560, AA31G00615, AA10G00464, AA198G00004, AA29G00258, AA131G00050, AA21G00454, AA52G00029, AA39G00713, AA40G00579, AA57G00048,
AA38G00096, AA751G00002, AA68G00048, AA1G00040, AA54G00355, AA56G00034, AA5G00239, AA94G00008, AA31G00645, AA22G00076, AA679G00001, AA20G00105, AA11G00098, AA31G00879, AA814G00001, AA20G00123, AA11G00021, AA70G00027, AA10G00242, AA74G00031, AA44G00646, AA326G00006, AA10G00231, AA26G00584, AA21G00475,
AA10G00465, AA35G00063, AA65G00325, AA31G00510, AA32G00975, AA32G01039, AA74G00007, AA29G00281, AA60G00082, AA39G00283, AA60G00196, AA65G00296, AA26G00656, AA369G00004, AA5G00156, AA255G00007, AA4G00247, AA53G01209, AA26G00664, AA29G00245, AA21G00146, AA61G00490, AA10G00066, AA54G00404, AA20G00127,
AA7G00124, AA57G00130, AA44G00536, AA29G00106, AA1G00146, AA53G01038, AA19G00229, AA33G00137, AA18G00187, AA123G00049, AA38G00054, AA8G00335, AA53G00930, AA93G00168, AA33G00081, AA30G00072, AA29G00208, AA32G00214, AA7G00144, AA30G00285, AA46G00215, AA3G00234, AA39G00596, AA40G00139, AA150G00002,
AA53G01323, AA53G00608, AA87G00300, AA9G00106, AA8G00111, AA87G00226, AA10G00339, AA31G00794, AA6G00247, AA46G00107, AA27G00064, AA60G00050, AA53G00873, AA20G00122, AA30G00123, AA14G00007, AA31G00166, AA19G00033, AA22G00052, AA29G00336, AA60G00177, AA32G00594, AA44G00444, AA44G00182, AA9G00064,
AA29G00214, AA31G00429, AA65G00146, AA31G00740, AA3G00039, AA10G00047, AA44G00143, AA77G00034, AA20G00106, AA31G00233, AA40G00029, AA529G00004, AA49G00010, AA89G00032, AA31G00346, AA32G01128, AA53G00879, AA33G00224, AA26G00056, AA9G00195, AA20G00125, AA79G00049, AA44G00473, AA10G00232, AA123G00061,
AA8G00163, AA31G00755, AA57G00499, AA4G00158, AA61G00171, AA31G00801, AA32G00288, AA39G00787, AA14G00010, AA57G00284, AA3G00312, AA2G00150, AA30G00217, AA87G00187, AA12G00075, AA3G00317, AA54G00045, AA380G00001, AA30G00129, AA87G00091, AA33G00311, AA5G00124, AA10G00483, AA55G00047, AA26G00139,
AA14G00012, AA61G00286, AA12G00159, AA57G00029, AA29G00313, AA74G00002, AA32G01017, AA53G00915, AA53G01378, AA57G00250, AA44G00381, AA70G00004, AA8G00257, AA81G00060, AA12G00162, AA54G00342, AA53G00739, AA4G00263, AA21G00478, AA30G00330, AA26G00541, AA65G00371, AA29G00035, AA26G00007, AA53G00005,
AA32G00942, AA31G00816, AA100G00006, AA102G00178, AA32G00405, AA4G00196, AA154G00012, AA31G00101, AA26G00805, AA18G00199, AA54G00106, AA9G00110, AA8G00352, AA7G00122, AA57G00131, AA39G00330, AA32G00587, AA61G00429, AA10G00372, AA26G00213, AA31G00756, AA53G00874, AA198G00033, AA40G00434, AA10G00337,
AA31G00287, AA131G00012, AA32G00215, AA26G00788, AA89G00004, AA6G00004, AA39G00816, AA52G00007, AA10G00284, AA61G00067, AA39G00435, AA14G00027, AA26G00400, AA9G00005, AA13G00124, AA32G00316, AA61G00085, AA26G00394, AA3G00107, AA8G00088, AA23G00082, AA10G00253, AA198G00003, AA87G00294, AA15G00309,
AA31G00106, AA32G00345, AA33G00034, AA19G00293, AA20G00081, AA214G00009, AA40G00190, AA57G00351, AA19G00313, AA20G00124, AA64G00019, AA26G00576, AA44G00025, AA16G00084, AA19G00165, AA25G00086, AA46G00157, AA190G00008, AA46G00166, AA40G00366, AA53G00208, AA46G00193, AA3G00076, AA46G00117, AA21G00042,
AA33G00058, AA10G00445, AA53G01397, AA102G00046, AA76G00005, AA2G00087, AA31G00511, AA35G00060, AA26G00166, AA53G00625, AA53G00605, AA26G00744, AA40G00624, AA53G00450, AA25G00108, AA30G00179, AA31G00846, AA31G00551, AA61G00403, AA60G00287, AA44G00435, AA44G00275, AA93G00027, AA44G00657, AA40G00486,
AA139G00015, AA57G00111, AA31G00183, AA53G00922, AA123G00173, AA102G00251, AA18G00010, AA63G00029, AA52G00057, AA44G00704, AA32G00284, AA31G00739, AA36G00015, AA5G00270, AA15G00135, AA195G00004, AA24G00009, AA52G00028, AA57G00047, AA32G00428, AA53G00235, AA26G00145, AA32G00262, AA37G00059, AA7G00079,
AA155G00005, AA26G00258, AA53G01412, AA60G00208, AA40G00513, AA53G01373, AA32G00078, AA216G00006, AA3G00313, AA32G00305, AA32G00239, AA33G00226, AA31G00351, AA31G00142, AA21G00239, AA9G00128, AA53G01423, AA5G00327, AA27G00013, AA79G00033, AA37G00056, AA39G00416, AA53G00451, AA26G00001, AA65G00242,
AA61G00365, AA16G00068, AA98G00011, AA37G00057, AA31G00781, AA96G00068, AA26G00571, AA26G00233, AA123G00026, AA4G00309, AA40G00483, AA102G00062, AA33G00243, AA29G00006, AA21G00464, AA13G00014, AA61G00089, AA32G00723, AA61G00155, AA87G00214, AA31G00179, AA8G00086, AA29G00236, AA31G00371, AA135G00012,
AA26G00605, AA26G00675, AA3G00259, AA39G00658, AA102G00170, AA19G00275, AA30G00178, AA57G00101, AA54G00303, AA65G00216, AA61G00248, AA39G00633, AA31G00796, AA139G00016, AA56G00050, AA44G00477, AA60G00174, AA32G00965, AA32G01123, AA43G00001, AA10G00380, AA57G00195, AA53G00218, AA21G00280, AA18G00195,
AA20G00093, AA31G00358, AA21G00562, AA93G00175, AA39G00174, AA4G00322, AA65G00295, AA74G00006, AA33G00254, AA32G00521, AA38G00095, AA64G00020, AA156G00001, AA60G00291, AA1G00048, AA60G00060, AA109G00007, AA19G00371, AA53G00671, AA5G00168, AA9G00166, AA16G00024, AA693G00002, AA10G00402, AA118G00074,
AA26G00604, AA9G00129, AA21G00461, AA53G01403, AA17G00045, AA44G00263, AA136G00002, AA57G00102, AA4G00269, AA3G00311, AA314G00003, AA30G00269, AA44G00535, AA40G00221, AA7G00102, AA90G00033, AA39G00441, AA53G01379, AA4G00245, AA30G00115, AA53G00801, AA9G00060, AA3G00258, AA5G00238, AA87G00299,
AA3G00232, AA32G00022, AA10G00328, AA83G00008, AA2G00187, AA176G00005, AA102G00071, AA96G00059, AA44G00203, AA30G00291, AA29G00042, AA102G00028, AA2G00185, AA12G00058, AA14G00073, AA91G00011, AA46G00061, AA46G00207, AA87G00393, AA5G00243, AA5G00039, AA31G00407, AA21G00032, AA26G00150, AA21G00482,
AA586G00002, AA31G00309, AA46G00086, AA111G00002, AA102G00003, AA33G00267, AA44G00701, AA20G00072, AA77G00030, AA312G00002, AA40G00659, AA44G00307, AA2G00215, AA53G01401, AA87G00215, AA121G00007, AA10G00353, AA31G00403, AA30G00128, AA33G00244, AA40G00583, AA61G00154, AA26G00229, AA131G00008, AA5G00092,
AA61G00086, AA57G00432, AA321G00003, AA296G00005, AA21G00450, AA8G00289, AA29G00319, AA4G00163, AA37G00058, AA87G00006, AA44G00188, AA21G00246, AA8G00038, AA26G00517, AA4G00136, AA8G00008, AA34G00044, AA31G00308, AA109G00019, AA18G00064, AA8G00145, AA19G00438, AA31G00860, AA26G00318, AA40G00432,
AA9G00063, AA89G00007, AA46G00016, AA31G00298, AA102G00315, AA104G00005, AA11G00050, AA31G00462, AA8G00067, AA3G00310, AA75G00048, AA22G00112, AA40G00101, AA44G00390, AA39G00701, AA29G00086, AA40G00126, AA39G00420, AA19G00235, AA54G00417, AA32G00358, AA32G00836, AA26G00159, AA9G00162, AA111G00006,
AA18G00229, AA57G00286, AA27G00012, AA35G00005, AA26G00227, AA55G00006, AA123G00158, AA27G00011, AA8G00054, AA21G00290, AA21G00465, AA26G00789, AA40G00476, AA39G00454, AA57G00405, AA3G00017, AA53G01336, AA4G00156, AA29G00170, AA13G00073, AA8G00052, AA60G00202, AA31G00436, AA44G00418, AA18G00196,
AA44G00382, AA20G00092, AA54G00194, AA87G00374, AA26G00413
